Membrane Lipid Metabolism in Glycomyces sambucus CGMCC 4 3147
Subsystem of EMBL GEMs Glycomyces sambucus CGMCC 4 3147, a genome-scale metabolic model of Glycomyces sambucus CGMCC 4 3147. It holds 50 reactions and 17 genes.
The model file names no subsystems; reactions are grouped by the subsystem or pathway that their identifiers have in BiGG, VMH, KEGG or MetaCyc, so a group may be only a fragment of its pathway.

- Butanoyl-CoA + FAD ⇌ Crotonoyl-CoA + FADH2 in the cytosol. Acyl-CoA dehydrogenase (butanoyl-CoA) (EC 1.3.99.3), encoded by WP_091046314.1 or WP_091048381.1 or WP_091049410.1.
- (S)-3-Hydroxybutanoyl-CoA ⇌ Crotonoyl-CoA + H2O in the cytosol. 3-hydroxyacyl-CoA dehydratase (3-hydroxybutanoyl-CoA) (EC 4.2.1.55), encoded by WP_091053053.1.
- FAD + Hexanoyl-CoA (n-C6:0CoA) ⇌ FADH2 + Trans-Hex-2-enoyl-CoA in the cytosol. Acyl-CoA dehydrogenase (hexanoyl-CoA) (EC 1.3.99.3), encoded by WP_091046314.1 or WP_091048381.1 or WP_091049410.1.
- (S)-3-Hydroxyhexanoyl-CoA ⇌ H2O + Trans-Hex-2-enoyl-CoA in the cytosol. 3-hydroxyacyl-CoA dehydratase (3-hydroxyhexanoyl-CoA) (EC 4.2.1.74), encoded by WP_091053053.1.
- FAD + Octanoyl-CoA (n-C8:0CoA) ⇌ FADH2 + Trans-Oct-2-enoyl-CoA in the cytosol. Acyl-CoA dehydrogenase (octanoyl-CoA) (EC 1.3.99.3), encoded by WP_091048381.1 or WP_091049410.1.
- (S)-3-Hydroxyoctanoyl-CoA ⇌ H2O + Trans-Oct-2-enoyl-CoA in the cytosol. 3-hydroxyacyl-CoA dehydratase (3-hydroxyoctanoyl-CoA) (EC 4.2.1.74), encoded by WP_091053053.1.
- Dodecanoyl-CoA (n-C12:0CoA) + FAD → Trans-Dodec-2-enoyl-CoA + FADH2 in the cytosol. Acyl-CoA dehydrogenase (dodecanoyl-CoA) (EC 1.3.99.3), encoded by WP_091048381.1 or WP_091049410.1.
- (S)-3-Hydroxydodecanoyl-CoA ⇌ Trans-Dodec-2-enoyl-CoA + H2O in the cytosol. 3-hydroxyacyl-CoA dehydratase (3-hydroxydodecanoyl-CoA) (EC 4.2.1.74), encoded by WP_091053053.1.
- FAD + Tetradecanoyl-CoA (n-C14:0CoA) ⇌ FADH2 + Trans-Tetradec-2-enoyl-CoA in the cytosol. Acyl-CoA dehydrogenase (tetradecanoyl-CoA) (EC 1.3.99.3), encoded by WP_091048381.1 or WP_091049410.1.
- Tetradecenoyl-CoA (n-C14:1CoA) ⇌ Trans-Tetradec-2-enoyl-CoA in the cytosol. 3-cis-2-trans-enoyl-CoA isomerase (EC 5.3.3.8), no gene assigned.
- (S)-3-Hydroxytetradecanoyl-CoA ⇌ H2O + Trans-Tetradec-2-enoyl-CoA in the cytosol. 3-hydroxyacyl-CoA dehydratase (3-hydroxytetradecanoyl-CoA) (EC 4.2.1.74), encoded by WP_091053053.1.
- FAD + Stearoyl-CoA (n-C18:0CoA) ⇌ FADH2 + Trans-Octadec-2-enoyl-CoA in the cytosol. Acyl-CoA dehydrogenase (octadecanoyl-CoA), encoded by WP_091048381.1 or WP_091049410.1.
- Octadecenoyl-CoA (n-C18:1CoA) ⇌ Trans-Octadec-2-enoyl-CoA in the cytosol. 3-cis-2-trans-enoyl-CoA isomerase (EC 5.3.3.8), no gene assigned.
- (S)-3-Hydroxyoctadecanoyl-CoA ⇌ H2O + Trans-Octadec-2-enoyl-CoA in the cytosol. 3-hydroxyacyl-CoA dehydratase (3-hydroxyoctadecanoyl-CoA) (EC 4.2.1.134), encoded by WP_091053053.1.
- 2 Acetyl-CoA ⇌ Acetoacetyl-CoA + CoA in the cytosol. Acetyl-CoA C-acetyltransferase (EC 2.3.1.9), encoded by WP_091053712.1 or WP_091053857.1 or WP_091054440.1 or WP_091054523.1.
- Acetoacetyl-CoA + H+ + NADH ⇌ (S)-3-Hydroxybutanoyl-CoA + NAD+ in the cytosol. 3-hydroxyacyl-CoA dehydrogenase (acetoacetyl-CoA) (EC 1.1.1.35), encoded by WP_091052450.1 or WP_091053053.1.
- (S)-3-Hydroxybutanoyl-CoA + NAD+ → Acetoacetyl-CoA + H+ + NADH in the cytosol. 3-hydroxyacyl-CoA dehydrogenase (acetoacetyl-CoA) (EC 1.1.1.35), encoded by WP_091053053.1.
- Acetoacetyl-CoA + CoA → 2 Acetyl-CoA in the cytosol. 3-ketoacyl-CoA thiolase (EC 2.3.1.9), encoded by WP_091053531.1 or WP_091054440.1.
- Acetyl-CoA + Butanoyl-CoA ⇌ 3-Oxohexanoyl-CoA + CoA in the cytosol. Acetyl-CoA C-acyltransferase (butanoyl-CoA) (r) (EC 2.3.1.9), encoded by WP_091054440.1 or WP_091054523.1.
- 3-Oxohexanoyl-CoA + H+ + NADH ⇌ (S)-3-Hydroxyhexanoyl-CoA + NAD+ in the cytosol. 3-hydroxyacyl-CoA dehydrogenase (3-oxohexanoyl-CoA) (EC 1.1.1.35), encoded by WP_091052450.1 or WP_091053053.1.
- (S)-3-Hydroxyhexanoyl-CoA + NAD+ → 3-Oxohexanoyl-CoA + H+ + NADH in the cytosol. 3-hydroxyacyl-CoA dehydrogenase (3-oxohexanoyl-CoA) (EC 1.1.1.35), encoded by WP_091053053.1.
- Acetyl-CoA + Hexanoyl-CoA (n-C6:0CoA) ⇌ 3-Oxooctanoyl-CoA + CoA in the cytosol. Acetyl-CoA C-acyltransferase (hexanoyl-CoA) (r) (EC 2.3.1.9), encoded by WP_091054440.1 or WP_091054523.1.
- 3-Oxooctanoyl-CoA + H+ + NADH ⇌ (S)-3-Hydroxyoctanoyl-CoA + NAD+ in the cytosol. 3-hydroxyacyl-CoA dehydrogenase (3-oxooctanoyl-CoA) (EC 1.1.1.35), encoded by WP_091052450.1 or WP_091053053.1.
- (S)-3-Hydroxyoctanoyl-CoA + NAD+ → 3-Oxooctanoyl-CoA + H+ + NADH in the cytosol. 3-hydroxyacyl-CoA dehydrogenase (3-oxooctanoyl-CoA) (EC 1.1.1.35), encoded by WP_091053053.1.
- Acetyl-CoA + Octanoyl-CoA (n-C8:0CoA) ⇌ 3-Oxodecanoyl-CoA + CoA in the cytosol. Acetyl-CoA C-acyltransferase (octanoyl-CoA) (r) (EC 2.3.1.9), encoded by WP_091054440.1 or WP_091054523.1.
- 3-Oxodecanoyl-CoA + H+ + NADH ⇌ (S)-3-Hydroxydecanoyl-CoA + NAD+ in the cytosol. 3-hydroxyacyl-CoA dehydrogenase (3-oxodecanoyl-CoA) (EC 1.1.1.35), encoded by WP_091052450.1 or WP_091053053.1.
- (S)-3-Hydroxydecanoyl-CoA ⇌ Trans-Dec-2-enoyl-CoA + H2O in the cytosol. 3-hydroxyacyl-CoA dehydratase (3-hydroxydecanoyl-CoA) (EC 4.2.1.74), encoded by WP_091053053.1.
- Decanoyl-CoA (n-C10:0CoA) + FAD ⇌ Trans-Dec-2-enoyl-CoA + FADH2 in the cytosol. Acyl-CoA dehydrogenase (decanoyl-CoA) (EC 1.3.99.3), encoded by WP_091048381.1 or WP_091049410.1.
- (S)-3-Hydroxydecanoyl-CoA + NAD+ → 3-Oxodecanoyl-CoA + H+ + NADH in the cytosol. 3-hydroxyacyl-CoA dehydrogenase (3-oxodecanoyl-CoA) (EC 1.1.1.35), encoded by WP_091053053.1.
- Acetyl-CoA + Dodecanoyl-CoA (n-C12:0CoA) ⇌ 3-Oxotetradecanoyl-CoA + CoA in the cytosol. Acetyl-CoA C-acyltransferase (dodecanoyl-CoA) (r) (EC 2.3.1.9), encoded by WP_091054440.1 or WP_091054523.1.
- 3-Oxotetradecanoyl-CoA + H+ + NADH ⇌ (S)-3-Hydroxytetradecanoyl-CoA + NAD+ in the cytosol. 3-hydroxyacyl-CoA dehydrogenase (3-oxotetradecanoyl-CoA) (EC 1.1.1.35), encoded by WP_091052450.1 or WP_091053053.1.
- (S)-3-Hydroxytetradecanoyl-CoA + NAD+ → 3-Oxotetradecanoyl-CoA + H+ + NADH in the cytosol. 3-hydroxyacyl-CoA dehydrogenase (3-oxotetradecanoyl-CoA) (EC 1.1.1.35), encoded by WP_091053053.1.
- Acetyl-CoA + Tetradecanoyl-CoA (n-C14:0CoA) ⇌ 3-Oxohexadecanoyl-CoA + CoA in the cytosol. Acetyl-CoA C-acyltransferase (tetradecanoyl-CoA) (r) (EC 2.3.1.9), encoded by WP_091054440.1 or WP_091054523.1.
- 3-Oxohexadecanoyl-CoA + H+ + NADH ⇌ (S)-3-Hydroxyhexadecanoyl-CoA + NAD+ in the cytosol. 3-hydroxyacyl-CoA dehydrogenase (3-oxohexadecanoyl-CoA) (EC 1.1.1.35), encoded by WP_091052450.1 or WP_091053053.1.
- (S)-3-Hydroxyhexadecanoyl-CoA ⇌ H2O + Trans-Hexadec-2-enoyl-CoA in the cytosol. 3-hydroxyacyl-CoA dehydratase (3-hydroxyhexadecanoyl-CoA) (EC 4.2.1.74), encoded by WP_091053053.1.
- FAD + Palmitoyl-CoA (n-C16:0CoA) ⇌ FADH2 + Trans-Hexadec-2-enoyl-CoA in the cytosol. Acyl-CoA dehydrogenase (hexadecanoyl-CoA) (EC 1.3.99.3), encoded by WP_091048381.1 or WP_091049410.1.
- (S)-3-Hydroxyhexadecanoyl-CoA + NAD+ → 3-Oxohexadecanoyl-CoA + H+ + NADH in the cytosol. 3-hydroxyacyl-CoA dehydrogenase (3-oxohexadecanoyl-CoA) (EC 1.1.1.35), encoded by WP_091053053.1.
- 3-Oxooctadecanoyl-CoA + CoA ⇌ Acetyl-CoA + Palmitoyl-CoA (n-C16:0CoA) in the cytosol. Acetyl-CoA acyltransferase (hexadecanoyl-CoA), (r), encoded by WP_091053531.1 or WP_091054440.1.
- Acetyl-CoA + ATP + Bicarbonate → ADP + H+ + Malonyl-CoA + Phosphate in the cytosol. Acetyl-CoA carboxylase (EC 6.4.1.2), no gene assigned.
- Acyl carrier protein + Malonyl-CoA ⇌ CoA + Malonyl-[acyl-carrier protein] in the cytosol. Malonyl-CoA-ACP transacylase (EC 2.3.1.86), encoded by WP_091043359.1.
- Acetyl-ACP + H+ + Malonyl-[acyl-carrier protein] → Acyl carrier protein + Acetoacetyl-ACP + CO2 in the cytosol. Beta-ketoacyl-ACP synthase (EC 2.3.1.86), encoded by WP_091041504.1 or WP_091043363.1 or WP_091043366.1 or WP_091045179.1.
- Acyl carrier protein + Acetyl-CoA ⇌ Acetyl-ACP + CoA in the cytosol. Acetyl-CoA ACP transacylase (EC 2.3.1.86), encoded by WP_091043363.1 or WP_091043366.1 or WP_091045179.1 or (WP_030159099.1 and WP_091043363.1).
- Acetyl-CoA + H+ + Malonyl-[acyl-carrier protein] → Acetoacetyl-ACP + CO2 + CoA in the cytosol. Beta-ketoacyl-ACP synthase (2) (EC 2.3.1.180), encoded by WP_091043363.1 or WP_091043366.1 or WP_091045179.1.
- Dodecanoyl-ACP (n-C12:0ACP) + 2 H+ + Malonyl-[acyl-carrier protein] + NADPH → (R)-3-Hydroxytetradecanoyl-[acyl-carrier protein] + Acyl carrier protein + CO2 + NADP+ in the cytosol. 3-hydroxy-myristoyl-ACP synthesis, encoded by WP_091041504.1 and WP_091047465.1.
- H+ + Malonyl-[acyl-carrier protein] → Acetyl-ACP + CO2 in the cytosol. Malonyl-ACP decarboxylase (EC 4.1.1.87), encoded by WP_091043363.1 or WP_091043366.1 or WP_091045179.1.
- 3-Oxododecanoyl-CoA + CoA → Acetyl-CoA + Decanoyl-CoA (n-C10:0CoA) in the cytosol. Acetyl-CoA C-acyltransferase (decanoyl-CoA) (r) (EC 2.3.1.9), encoded by WP_091054440.1 or WP_091054523.1.
- 3-Oxododecanoyl-CoA + H+ + NADH ⇌ (S)-3-Hydroxydodecanoyl-CoA + NAD+ in the cytosol. 3-hydroxyacyl-CoA dehydrogenase (3-oxododecanoyl-CoA) (EC 1.1.1.35), encoded by WP_091052450.1 or WP_091053053.1.
- (S)-3-Hydroxydodecanoyl-CoA + NAD+ → 3-Oxododecanoyl-CoA + H+ + NADH in the cytosol. 3-hydroxyacyl-CoA dehydrogenase (3-oxododecanoyl-CoA) (EC 1.1.1.35), encoded by WP_091053053.1.
- 3-Oxooctadecanoyl-CoA + H+ + NADH ⇌ (S)-3-Hydroxyoctadecanoyl-CoA + NAD+ in the cytosol. 3-hydroxyacyl-CoA dehydrogenase (3-oxooctadecanoyl-CoA), peroxisomal (EC 1.1.1.35), encoded by WP_091052450.1 or WP_091053053.1.
- (S)-3-Hydroxyoctadecanoyl-CoA + NAD+ → 3-Oxooctadecanoyl-CoA + H+ + NADH in the cytosol. 3-hydroxyacyl-CoA dehydrogenase (3-oxooctadecanoyl-CoA) (EC 1.1.1.35), encoded by WP_091053053.1.

Genes: WP_091053712.1, WP_091053857.1, WP_091054440.1, WP_091054523.1, WP_091053531.1, WP_091046314.1, WP_091048381.1, WP_091049410.1, WP_091043363.1, WP_091043366.1, WP_091045179.1, WP_030159099.1, WP_091053053.1, WP_091052450.1, WP_091041504.1, WP_091047465.1, WP_091043359.1